L-homocysteine biosynthesis in Roseovarius tolerans

Class: Amino-acid biosynthesis. Proteins placed by automatic annotation (unreviewed entries).

Sub-pathway: L-homocysteine from S-adenosyl-L-homocysteine
Step 1 of 1: adenosylhomocysteinase (EC 3.13.2.1). Genes: ahcY (ROTO_19170, A0A0L6CUT0)
  S-adenosyl-L-homocysteine + H2O = L-homocysteine + adenosine [RHEA:21708]
